L-histidine biosynthesis in Cuscuta campestris

Class: Amino-acid biosynthesis. Proteins placed by automatic annotation (unreviewed entries).

Sub-pathway: L-histidine from 5-phospho-alpha-D-ribose 1-diphosphate
Step 1 of 9: ATP phosphoribosyltransferase (EC 2.4.2.17). Genes: CCAM_LOCUS5229 (A0A484KCB9), CCAM_LOCUS8486 (A0A484KN00), CCAM_LOCUS5838 (A0A484KPU0), CCAM_LOCUS12437 (A0A484L2X8), CCAM_LOCUS21683 (A0A484LUF2), CCAM_LOCUS21971 (A0A484LUW4), CCAM_LOCUS21684 (A0A484LVU9), CCAM_LOCUS22382 (A0A484LXB8), CCAM_LOCUS24443 (A0A484M241), CCAM_LOCUS24654 (A0A484M4C4), CCAM_LOCUS26912 (A0A484MB15), CCAM_LOCUS36286 (A0A484N0B9), CCAM_LOCUS38229 (A0A484N5R3), CCAM_LOCUS40256 (A0A484NBM5), CCAM_LOCUS40254 (A0A484NDY7), CCAM_LOCUS43079 (A0A484NJU5)
  1-(5-phospho-beta-D-ribosyl)-ATP + diphosphate = 5-phospho-alpha-D-ribose 1-diphosphate + ATP [RHEA:18473]
Step 3 of 9: phosphoribosyl-AMP cyclohydrolase (EC 3.5.4.19); phosphoribosyl-ATP diphosphatase (EC 3.6.1.31). Genes: CCAM_LOCUS5183 (A0A484KJR5), CCAM_LOCUS10793 (A0A484KZ92)
  1-(5-phospho-beta-D-ribosyl)-5'-AMP + H2O = 1-(5-phospho-beta-D-ribosyl)-5-[(5-phospho-beta-D-ribosylamino)methylideneamino]imidazole-4-carboxamide [RHEA:20049]
  1-(5-phospho-beta-D-ribosyl)-ATP + H2O = 1-(5-phospho-beta-D-ribosyl)-5'-AMP + diphosphate + H(+) [RHEA:22828]
Step 4 of 9: 1-(5-phosphoribosyl)-5-[(5-phosphoribosylamino)methylideneamino]imidazole-4-carboxamide isomerase (EC 5.3.1.16). Genes: CCAM_LOCUS41386 (A0A484NET5)
  1-(5-phospho-beta-D-ribosyl)-5-[(5-phospho-beta-D-ribosylamino)methylideneamino]imidazole-4-carboxamide = 5-[(5-phospho-1-deoxy-D-ribulos-1-ylimino)methylamino]-1-(5-phospho-beta-D-ribosyl)imidazole-4-carboxamide [RHEA:15469]
Step 5 of 9: imidazole glycerol-phosphate synthase (EC 4.3.2.10); glutaminase (EC 3.5.1.2). Genes: CCAM_LOCUS10927 (A0A484KT16), CCAM_LOCUS12089 (A0A484L1X2)
  5-[(5-phospho-1-deoxy-D-ribulos-1-ylimino)methylamino]-1-(5-phospho-beta-D-ribosyl)imidazole-4-carboxamide + L-glutamine = D-erythro-1-(imidazol-4-yl)glycerol 3-phosphate + 5-amino-1-(5-phospho-beta-D-ribosyl)imidazole-4-carboxamide + L-glutamate + H(+) [RHEA:24793]
  L-glutamine + H2O = L-glutamate + NH4(+) [RHEA:15889]
Step 6 of 9: imidazoleglycerol-phosphate dehydratase (EC 4.2.1.19). Genes: CCAM_LOCUS7049 (A0A484KHM4), CCAM_LOCUS27108 (A0A484M9C4)
  D-erythro-1-(imidazol-4-yl)glycerol 3-phosphate = 3-(imidazol-4-yl)-2-oxopropyl phosphate + H2O [RHEA:11040]
Step 8 of 9: histidinol-phosphatase (EC 3.1.3.15). Genes: CCAM_LOCUS7618 (A0A484KUY4), CCAM_LOCUS20132 (A0A484LQU6)
  L-histidinol phosphate + H2O = L-histidinol + phosphate [RHEA:14465]
Step 9 of 9: histidinol dehydrogenase (EC 1.1.1.23). Genes: CCAM_LOCUS8605 (A0A484KUF0), CCAM_LOCUS39725 (A0A484NAM3)
  L-histidinol + 2 NAD(+) + H2O = L-histidine + 2 NADH + 3 H(+) [RHEA:20641]

Not placed at a step:
Other members. Genes: CCAM_LOCUS1991 (A0A484K6R4), CCAM_LOCUS42134 (A0A484NJ40)
